Organism: Rattus norvegicus (translated from human by orthology)

Regulation collected from pathway and interaction resources:
- Binding partners, no direction known: Tcea2 [HPRD, SPIKE; PMID 16169070, 17145710]

Target: A6IJ94
Identifier: A6IJ94